1,6-anhydro-N-acetylmuramate degradation in Microvirga thermotolerans

Class: Amino-sugar metabolism. Proteins placed by automatic annotation (unreviewed entries).

Member: anhydro-N-acetylmuramic acid kinase (EC 2.7.1.170). Genes: anmK (GDR74_16890, A0A5P9JYS4)
  1,6-anhydro-N-acetyl-beta-muramate + ATP + H2O = N-acetyl-D-muramate 6-phosphate + ADP + H(+) [RHEA:24952]
Member: N-acetylmuramic acid 6-phosphate etherase (EC 4.2.1.126). Genes: murQ (GDR74_16900, A0A5P9JZR7)
  N-acetyl-D-muramate 6-phosphate + H2O = N-acetyl-D-glucosamine 6-phosphate + (R)-lactate [RHEA:26410]
